Mismatch repair - Mogibacterium neglectum
KEGG pathway mnl03430
Organism: Mogibacterium neglectum (Prokaryotes > Bacteria > Clostridia > Mogibacterium)
Projected from a reference pathway through KEGG orthologs, so not all of it need apply to this organism.
Only part of this genome's gene assignments is listed here.
Class: Genetic Information Processing > Replication and repair

Genes:
* ligA (QU661_01755): DNA ligase (NAD+) [K01972; EC 6.5.1.2]
* dnaN (QU661_00020): DNA polymerase III subunit beta [K02338; EC 2.7.7.7]
* holA (QU661_03205): DNA polymerase III subunit delta [K02340; EC 2.7.7.7]
* dnaX (QU661_07165): DNA polymerase III subunit gamma/tau [K02343; EC 2.7.7.7]
* mutS (QU661_04205): DNA mismatch repair protein MutS [K03555]
* mutL (QU661_04200): DNA mismatch repair protein MutL [K03572]
* xseA (QU661_04230): exodeoxyribonuclease VII large subunit [K03601; EC 3.1.11.6]
* xseB (QU661_04225): exodeoxyribonuclease VII small subunit [K03602; EC 3.1.11.6]
* QU661_02925: endonuclease MutS2 [K07456]
* recJ (QU661_01815): single-stranded-DNA-specific exonuclease [K07462; EC 3.1.-.-]
